Glutathione metabolism in Vibrio tapetis subsp. tapetis

Class: Sulfur metabolism. Proteins placed by automatic annotation (unreviewed entries).

Member: glutathione gamma-glutamate hydrolase (EC 3.4.19.13); gamma-glutamyltransferase (EC 2.3.2.2). Genes: VTAP4600_A1868 (A0A2N8ZD65)
  an S-substituted glutathione + H2O = an S-substituted L-cysteinylglycine + L-glutamate [RHEA:59468]
  glutathione + H2O = L-cysteinylglycine + L-glutamate [RHEA:28807]
  an N-terminal (5-L-glutamyl)-[peptide] + an alpha-amino acid = 5-L-glutamyl amino acid + an N-terminal L-alpha-aminoacyl-[peptide] [RHEA:23904]
